Pathway: Exopolysaccharide biosynthesis - Bordetella parapertussis 12822
KEGG pathway bpa00543
Organism: Bordetella parapertussis 12822 (Prokaryotes > Bacteria > Betaproteobacteria > Bordetella)
Genes are placed on KEGG's reference pathway by orthology. The organism may not use every step.
Class: Metabolism > Glycan biosynthesis and metabolism

Extracellular polysaccharides or exopolysaccharides (EPS) are diverse macromolecules synthesized by microorganisms and secreted into the surrounding environment. Major parts of biofilms for bacterial communities are formed by exopolysaccharides, such as colonic acid, alginate, Psl polysaccharide, poly-N-acetyl-glucosamine and vibrio polysaccharide. Other examples of EPSs include amylovoran and stewartan in plant-pathogenic bacteria, as well as industrially used xanthan.

## Genes
srpH (BPP2351): serine O-acetyltransferase [K00640; EC 2.3.1.30]
hmsR (BPP2316): poly-beta-1,6-N-acetyl-D-glucosamine synthase [K11936; EC 2.4.1.-]
